AGORA2 Clostridium citroniae WAL 17108: Transport, extracellular (part 2 of 4)
Organism: Clostridium citroniae WAL 17108
493 reactions and 375 genes.

124. Butyrate transport via proton symport
   Butyrate [extracellular space] + H+ [extracellular space] => Butyrate [cytosol] + H+ [cytosol]

125. Glucuronate transport in via proton symport Benzoic Acid Glucuronide
   Benzoic Acid Glucuronide [extracellular space] + H+ [extracellular space] => Benzoic Acid Glucuronide [cytosol] + H+ [cytosol]

126. beta-glucuronidase reaction product export Benzoate
   benzoate [cytosol] => benzoate [extracellular space]

127. Glucuronate transport in via proton symport (in),S-carboxy ibuprofen glucuronide
   S-carboxy ibuprofen glucuronide [extracellular space] + H+ [extracellular space] => S-carboxy ibuprofen glucuronide [cytosol] + H+ [cytosol]

128. beta-glucuronidase reaction product export,S-carboxy ibuprofen
   S-carboxy ibuprofen [cytosol] => S-carboxy ibuprofen [extracellular space]

129. Calcium transport via proton antiport, irreversible
   calcium(2+) [extracellular space] + H+ [cytosol] => calcium(2+) [cytosol] + H+ [extracellular space]

130. Cob(1)alamin transport via ABC system, EC 3.6.3.33
   ATP [cytosol] + Cob(I)alamin [extracellular space] + H2O [cytosol] => ADP [cytosol] + Cob(I)alamin [cytosol] + H+ [cytosol] + phosphate [cytosol]
   Genes: (g.27477.CDS.1722 or g.27477.CDS.3349 or g.27477.CDS.74 or g.27477.CDS.3284) and g.27477.CDS.231 and g.27477.CDS.552 and unknown gene

131. Cob(II)alamin transport via ABC system
   ATP [cytosol] + Cob(II)alamin [extracellular space] + H2O [cytosol] => ADP [cytosol] + Cob(II)alamin [cytosol] + H+ [cytosol] + phosphate [cytosol]
   Genes: g.27477.CDS.231 and g.27477.CDS.552 and (g.27477.CDS.3284 or g.27477.CDS.74 or g.27477.CDS.3349 or g.27477.CDS.1722)

132. Glucuronate transport in via proton symport Carbamazepine Glucuronide
   Carbamazepine Glucuronide [extracellular space] + H+ [extracellular space] => Carbamazepine Glucuronide [cytosol] + H+ [cytosol]

133. beta-glucuronidase reaction product export Carbamazepine
   Carbamazepine [cytosol] => Carbamazepine [extracellular space]

134. cadmium transport out via ABC system, EC 3.6.3.3, 3.6.3.46
   ATP [cytosol] + Cadmium [cytosol] + H2O [cytosol] => ADP [cytosol] + Cadmium [extracellular space] + H+ [cytosol] + phosphate [cytosol]
   Genes: g.27477.CDS.1267 or g.27477.CDS.555 or g.27477.CDS.1773 or g.27477.CDS.2654 or g.27477.CDS.610

135. Glucuronate transport in via proton symport CD6168 Glucuronide
   CD6168 Glucuronide [extracellular space] + H+ [extracellular space] => CD6168 Glucuronide [cytosol] + H+ [cytosol]

136. beta-glucuronidase reaction product export CD6168
   CD6168 [cytosol] => CD6168 [extracellular space]

137. cellobiose transport via PEPPyr PTS
   cellobiose [extracellular space] + Phosphoenolpyruvate [cytosol] => 6-Phospho-beta-D-glucosyl-(1,4)-D-glucose [cytosol] + Pyruvate [cytosol]
   Genes: ((g.27477.CDS.4572 or g.27477.CDS.3980 or g.27477.CDS.3597 or g.27477.CDS.972 or g.27477.CDS.2542) and (g.27477.CDS.3523 or g.27477.CDS.2590 or g.27477.CDS.3461)) or (g.27477.CDS.4382 or g.27477.CDS.309 or g.27477.CDS.3820)

138. L-cysteinylglycine transport via ABC system
   ATP [cytosol] + L-cysteinylglycine [extracellular space] + H2O [cytosol] => ADP [cytosol] + L-cysteinylglycine [cytosol] + H+ [cytosol] + phosphate [cytosol]
   Genes: (g.27477.CDS.2715 or g.27477.CDS.5015 or g.27477.CDS.1053 or g.27477.CDS.1462 or g.27477.CDS.3150 or g.27477.CDS.4393 or g.27477.CDS.2240 or g.27477.CDS.386 or g.27477.CDS.2515 or g.27477.CDS.1253 or g.27477.CDS.4255 or g.27477.CDS.4247 or g.27477.CDS.2242 or g.27477.CDS.5981) or (g.27477.CDS.1848 or g.27477.CDS.2193 or g.27477.CDS.4963 or g.27477.CDS.5710) or (g.27477.CDS.1655 or g.27477.CDS.5362 or g.27477.CDS.44 or g.27477.CDS.2927 or g.27477.CDS.4292 or g.27477.CDS.2255 or g.27477.CDS.2222 or g.27477.CDS.5622 or g.27477.CDS.4163 or g.27477.CDS.1185 or g.27477.CDS.3828 or g.27477.CDS.2404) or (g.27477.CDS.1200 or g.27477.CDS.557 or g.27477.CDS.5965 or g.27477.CDS.4643) or (g.27477.CDS.2139 or g.27477.CDS.3789 or g.27477.CDS.5901 or g.27477.CDS.1327 or g.27477.CDS.1411 or g.27477.CDS.2946 or g.27477.CDS.2906 or g.27477.CDS.4690 or g.27477.CDS.2632)

139. Glucuronate transport in via proton symport Chloramphenicol 3-Glucuronide
   Chloramphenicol 3-Glucuronide [extracellular space] + H+ [extracellular space] => Chloramphenicol 3-Glucuronide [cytosol] + H+ [cytosol]

140. beta-glucuronidase reaction product export Chloramphenicol
   Chloramphenicol [cytosol] => Chloramphenicol [extracellular space]

141. choline transport via proton symport, reversible
   Choline [extracellular space] + H+ [extracellular space] <=> Choline [cytosol] + H+ [cytosol]
   Genes: g.27477.CDS.414

142. citrate-Mg transport in via proton symport
   Citrate-Mg [extracellular space] + H+ [extracellular space] => Citrate-Mg [cytosol] + H+ [cytosol]
   Genes: g.27477.CDS.1039

143. citrate transport in via proton symport
   Citrate [extracellular space] + H+ [extracellular space] => Citrate [cytosol] + H+ [cytosol]
   Genes: g.27477.CDS.741

144. Glucuronate transport in via proton symport Carboxycelecoxib Glucuronide
   Carboxycelecoxib Glucuronide [extracellular space] + H+ [extracellular space] => Carboxycelecoxib Glucuronide [cytosol] + H+ [cytosol]

145. beta-glucuronidase reaction product export Carboxycelecoxib
   Carboxycelecoxib [cytosol] => Carboxycelecoxib [extracellular space]

146. Glucuronate transport in via proton symport Celecoxib Glucuronide
   Celecoxib Glucuronide [extracellular space] + H+ [extracellular space] => Celecoxib Glucuronide [cytosol] + H+ [cytosol]

147. beta-glucuronidase reaction product export Celecoxib
   Celecoxib [cytosol] => Celecoxib [extracellular space]

148. beta-glucuronidase reaction product export Clopidogrel Carboxylic Acid
   Clopidogrel Carboxylic Acid [cytosol] => Clopidogrel Carboxylic Acid [extracellular space]

149. Glucuronate transport in via proton symport Clopidogrel Acyl-Beta-D-Glucuronide
   Clopidogrel Acyl-Beta-D-Glucuronide [extracellular space] + H+ [extracellular space] => Clopidogrel Acyl-Beta-D-Glucuronide [cytosol] + H+ [cytosol]

150. CO2 Transporter via Diffusion
   CO2 [extracellular space] <=> CO2 [cytosol]

151. cobalt transport in/out via permease (no H+)
   Co2+ [cytosol] <=> Co2+ [extracellular space]
   Genes: g.27477.CDS.3240

152. chromate transport out via proton antiport
   chromate [cytosol] + H+ [extracellular space] <=> chromate [extracellular space] + H+ [cytosol]
   Genes: g.27477.CDS.919 or g.27477.CDS.761

153. beta-glucuronidase reaction product export cerivastatin-M1
   cerivastatin-M1 [cytosol] => cerivastatin-M1 [extracellular space]

154. beta-glucuronidase reaction product export cerivastatin-M23
   cerivastatin-M23 [cytosol] => cerivastatin-M23 [extracellular space]

155. cytosine transport in via proton symport
   cytosine [extracellular space] + H+ [extracellular space] => cytosine [cytosol] + H+ [cytosol]
   Genes: g.27477.CDS.2455

156. Glucuronate transport in via proton symport cerivastatin-M1-glucuronide
   cerivastatin-M1-glucuronide [extracellular space] + H+ [extracellular space] => cerivastatin-M1-glucuronide [cytosol] + H+ [cytosol]

157. Glucuronate transport in via proton symport cerivastatin-M23-glucuronide
   cerivastatin-M23-glucuronide [extracellular space] + H+ [extracellular space] => cerivastatin-M23-glucuronide [cytosol] + H+ [cytosol]

158. Glucuronate transport in via proton symport Deaminated Amiodarone Glucuronide (M14)
   Deaminated Amiodarone Glucuronide (M14) [extracellular space] + H+ [extracellular space] => Deaminated Amiodarone Glucuronide (M14) [cytosol] + H+ [cytosol]

159. beta-glucuronidase reaction product export Deaminated Amiodarone (M5)
   Deaminated Amiodarone (M5) [cytosol] => Deaminated Amiodarone (M5) [extracellular space]

160. Glucuronate transport in via proton symport Diclofenac Acyl Glucuronide
   Diclofenac Acyl Glucuronide [extracellular space] + H+ [extracellular space] => Diclofenac Acyl Glucuronide [cytosol] + H+ [cytosol]

161. beta-glucuronidase reaction product export Diclofenac
   Diclofenac [cytosol] => Diclofenac [extracellular space]

162. Glucuronate transport in via proton symport Di-N-Desethylamiodarone Glucuronide Conjugate (DDEA_Glc)
   Di-N-Desethylamiodarone Glucuronide Conjugate (DDEA_Glc) [extracellular space] + H+ [extracellular space] => Di-N-Desethylamiodarone Glucuronide Conjugate (DDEA_Glc) [cytosol] + H+ [cytosol]

163. beta-glucuronidase reaction product export Di-N-Desethylamiodarone (DDEA)
   Di-N-Desethylamiodarone (DDEA) [cytosol] => Di-N-Desethylamiodarone (DDEA) [extracellular space]

164. 2-dehydro-3-deoxy-D-gluconate transport via proton symport, reversible
   2-Dehydro-3-deoxy-D-gluconate [extracellular space] + H+ [extracellular space] <=> 2-Dehydro-3-deoxy-D-gluconate [cytosol] + H+ [cytosol]
   Genes: g.27477.CDS.3457 or g.27477.CDS.2692 or g.27477.CDS.6055

165. Glucuronate transport in via proton symport Desmethylastemozole Glucuronide
   Desmethylastemozole Glucuronide [extracellular space] + H+ [extracellular space] => Desmethylastemozole Glucuronide [cytosol] + H+ [cytosol]

166. beta-glucuronidase reaction product export Desmethylastemizole
   Desmethylastemizole [cytosol] => Desmethylastemizole [extracellular space]

167. Gemcitabine (2,2-difluorodeoxycytidine) Purine nucleoside ABC transporter
   ATP [cytosol] + Gemcitabine [extracellular space] + H2O [cytosol] => ADP [cytosol] + Gemcitabine [cytosol] + H+ [cytosol] + phosphate [cytosol]

168. 2,2-Difluorodeoxyuridine export
   2,2-Difluorodeoxyuridine [cytosol] => 2,2-Difluorodeoxyuridine [extracellular space]

169. Glucuronate transport in via proton symport Digoxin 16-Glucuronide
   Digoxin 16-Glucuronide [extracellular space] + H+ [extracellular space] => Digoxin 16-Glucuronide [cytosol] + H+ [cytosol]

170. beta-glucuronidase reaction product export Digoxin
   Digoxin [cytosol] => Digoxin [extracellular space]

171. Glucuronate transport in via proton symport Deleobuvir Glucuronide
   Deleobuvir Glucuronide [extracellular space] + H+ [extracellular space] => Deleobuvir Glucuronide [cytosol] + H+ [cytosol]

172. beta-glucuronidase reaction product export Deleobuvir
   Deleobuvir [cytosol] => Deleobuvir [extracellular space]

173. beta-glucuronidase reaction product export 5-O-Desmethyl Donepezil
   5-O-Desmethyl Donepezil [cytosol] => 5-O-Desmethyl Donepezil [extracellular space]

174. beta-glucuronidase reaction product export 6-O-Desmethyldonepezil
   6-O-Desmethyldonepezil [cytosol] => 6-O-Desmethyldonepezil [extracellular space]

175. Glucuronate transport in via proton symport Donepezil Metabolite M11
   Donepezil Metabolite M11 [extracellular space] + H+ [extracellular space] => Donepezil Metabolite M11 [cytosol] + H+ [cytosol]

176. Glucuronate transport in via proton symport Donepezil Metabolite M12
   Donepezil Metabolite M12 [extracellular space] + H+ [extracellular space] => Donepezil Metabolite M12 [cytosol] + H+ [cytosol]

177. Glucuronate transport in via proton symport Donepezil Metabolite M13
   Donepezil Metabolite M13 [extracellular space] + H+ [extracellular space] => Donepezil Metabolite M13 [cytosol] + H+ [cytosol]

178. Glucuronate transport in via proton symport Donepezil Metabolite M14
   Donepezil Metabolite M14 [extracellular space] + H+ [extracellular space] => Donepezil Metabolite M14 [cytosol] + H+ [cytosol]

179. beta-glucuronidase reaction product export Donepezil Metabolite M9
   Donepezil Metabolite M9 [cytosol] => Donepezil Metabolite M9 [extracellular space]

180. Glucuronate transport in via proton symport Etravarine Dihydroxylated Glucuronide
   Etravarine Dihydroxylated Glucuronide [extracellular space] + H+ [extracellular space] => Etravarine Dihydroxylated Glucuronide [cytosol] + H+ [cytosol]

181. beta-glucuronidase reaction product export Etravarine Dihydroxylated (M4  M5  M6)
   Etravarine Dihydroxylated (M4, M5, M6) [cytosol] => Etravarine Dihydroxylated (M4, M5, M6) [extracellular space]

182. Glucuronate transport in via proton symport Dihydroxyvoriconazole Glucuronide
   Dihydroxyvoriconazole Glucuronide [extracellular space] + H+ [extracellular space] => Dihydroxyvoriconazole Glucuronide [cytosol] + H+ [cytosol]

183. beta-glucuronidase reaction product export Dihydroxyvoriconazole
   Dihydroxyvoriconazole [cytosol] => Dihydroxyvoriconazole [extracellular space]

184. Deoxyribose transport via ABC system
   ATP [cytosol] + 2-deoxy-D-ribose [extracellular space] + H2O [cytosol] => ADP [cytosol] + 2-deoxy-D-ribose [cytosol] + H+ [cytosol] + phosphate [cytosol]
   Genes: (g.27477.CDS.2306 or g.27477.CDS.4883) and unknown gene and (g.27477.CDS.3077 or g.27477.CDS.1050 or g.27477.CDS.210 or g.27477.CDS.5367 or g.27477.CDS.2106 or g.27477.CDS.6156 or g.27477.CDS.5125 or g.27477.CDS.4520 or g.27477.CDS.2905 or g.27477.CDS.3285 or g.27477.CDS.2140 or g.27477.CDS.1643 or g.27477.CDS.4101 or g.27477.CDS.263 or g.27477.CDS.2228 or g.27477.CDS.4806 or g.27477.CDS.802 or g.27477.CDS.4695) and (g.27477.CDS.4207 or g.27477.CDS.306 or g.27477.CDS.2236 or g.27477.CDS.4367 or g.27477.CDS.6020 or g.27477.CDS.207 or g.27477.CDS.3695 or g.27477.CDS.2961 or g.27477.CDS.3782 or g.27477.CDS.4676 or g.27477.CDS.587 or g.27477.CDS.4267 or g.27477.CDS.3260 or g.27477.CDS.1879 or g.27477.CDS.5109 or g.27477.CDS.4863 or g.27477.CDS.2869)

185. Glucuronate transport in via proton symport Dextrorphan O-Glucuronide
   Dextrorphan O-Glucuronide [extracellular space] + H+ [extracellular space] => Dextrorphan O-Glucuronide [cytosol] + H+ [cytosol]

186. beta-glucuronidase reaction product export Dextrorphan
   Dextrorphan [cytosol] => Dextrorphan [extracellular space]

187. Glucuronate transport in via proton symport Efavirenz Glucuronide
   Efavirenz Glucuronide [extracellular space] + H+ [extracellular space] => Efavirenz Glucuronide [cytosol] + H+ [cytosol]

188. beta-glucuronidase reaction product export Efavirenz
   Efavirenz [cytosol] => Efavirenz [extracellular space]

189. Glucuronate transport in via proton symport Eltrombopag Glucuronide (M2)
   Eltrombopag Glucuronide (M2) [extracellular space] + H+ [extracellular space] => Eltrombopag Glucuronide (M2) [cytosol] + H+ [cytosol]

190. Glucuronate transport in via proton symport Eltrombopag M3 (Glucuronide Conjugate)
   Eltrombopag M3 (Glucuronide Conjugate) [extracellular space] + H+ [extracellular space] => Eltrombopag M3 (Glucuronide Conjugate) [cytosol] + H+ [cytosol]

191. Glucuronate transport in via proton symport Eltrombopag M4 (Glucuronide Conjugate)
   Eltrombopag M4 (Glucuronide Conjugate) [extracellular space] + H+ [extracellular space] => Eltrombopag M4 (Glucuronide Conjugate) [cytosol] + H+ [cytosol]

192. beta-glucuronidase reaction product export Eltrombopag
   Eltrombopag [cytosol] => Eltrombopag [extracellular space]

193. beta-glucuronidase reaction product export estradiol
   Estradiol c [cytosol] => Estradiol c [extracellular space]

194. beta-glucuronidase reaction product export estriol
   Estriol c [cytosol] => Estriol c [extracellular space]

195. beta-glucuronidase reaction product export estrone
   Estrone cytosol [cytosol] => Estrone cytosol [extracellular space]

196. Ethanolamine transport in via proton symport
   Ethanolamine [extracellular space] + H+ [extracellular space] => Ethanolamine [cytosol] + H+ [cytosol]
   Genes: g.27477.CDS.4723 or g.27477.CDS.3505

197. ethanesulfonate transport via ABC system
   ATP [cytosol] + ethanesulfonate [extracellular space] + H2O [cytosol] => ADP [cytosol] + ethanesulfonate [cytosol] + H+ [cytosol] + phosphate [cytosol]
   Genes: g.27477.CDS.2406 and g.27477.CDS.2263 and (g.27477.CDS.2335 or g.27477.CDS.5813 or g.27477.CDS.5892 or g.27477.CDS.3753)

198. ethanol reversible transport via proton symport
   Ethanol [extracellular space] + H+ [extracellular space] <=> Ethanol [cytosol] + H+ [cytosol]

199. Glucuronate transport in via proton symport Ezetimibe Glucuronide
   Ezetimibe Glucuronide [extracellular space] + H+ [extracellular space] => Ezetimibe Glucuronide [cytosol] + H+ [cytosol]

200. beta-glucuronidase reaction product export Ezetimibe
   Ezetimibe [cytosol] => Ezetimibe [extracellular space]

201. iron (II) transport via ABC system
   ATP [cytosol] + Fe2+ [extracellular space] + H2O [cytosol] => ADP [cytosol] + Fe2+ [cytosol] + H+ [cytosol] + phosphate [cytosol]
   Genes: g.27477.CDS.3095 or g.27477.CDS.4483 or g.27477.CDS.1826 or g.27477.CDS.4114 or g.27477.CDS.586 or g.27477.CDS.1701

202. iron (III) transport via ABC system, EC 3.6.3.30
   ATP [cytosol] + Fe3+ [extracellular space] + H2O [cytosol] => ADP [cytosol] + Fe3+ [cytosol] + H+ [cytosol] + phosphate [cytosol]

203. iron (III) dicitrate transport via ABC system
   ATP [cytosol] + 2 Citrate [extracellular space] + Fe3+ [extracellular space] + H2O [cytosol] => ADP [cytosol] + 2 Citrate [cytosol] + Fe3+ [cytosol] + H+ [cytosol] + phosphate [cytosol]
   Genes: g.27477.CDS.1665 or g.27477.CDS.3213

204. formate transport via diffusion
   Formate [extracellular space] <=> Formate [cytosol]

205. D-fructose transport via PEP:Pyr PTS
   D-Fructose [extracellular space] + Phosphoenolpyruvate [cytosol] => D-Fructose 1-phosphate [cytosol] + Pyruvate [cytosol]
   Genes: (g.27477.CDS.4623 or g.27477.CDS.3865) and (g.27477.CDS.4623 or g.27477.CDS.3865) and unknown gene and (g.27477.CDS.240 or g.27477.CDS.4623 or g.27477.CDS.3865) and g.27477.CDS.339

206. fumarate reversible transport via symport
   Fumarate [extracellular space] + H+ [extracellular space] <=> Fumarate [cytosol] + H+ [cytosol]
   Genes: g.27477.CDS.4637 or g.27477.CDS.5034 or g.27477.CDS.5008 or g.27477.CDS.1206 or g.27477.CDS.5737 or g.27477.CDS.2683 or g.27477.CDS.5386 or g.27477.CDS.2206 or g.27477.CDS.2049 or g.27477.CDS.4138 or g.27477.CDS.2737 or g.27477.CDS.2282 or g.27477.CDS.2996 or g.27477.CDS.2399

207. Glucuronate transport in via proton symport fluvstatin-glucuronide
   fluvstatin-glucuronide [extracellular space] + H+ [extracellular space] => fluvstatin-glucuronide [cytosol] + H+ [cytosol]

208. Glucuronate transport in via proton symport des-isopropyl-dihydro-fluvastatin-tetranor-glucuronide
   des-isopropyl-dihydro-fluvastatin-tetranor-glucuronide [extracellular space] + H+ [extracellular space] => des-isopropyl-dihydro-fluvastatin-tetranor-glucuronide [cytosol] + H+ [cytosol]

209. beta-glucuronidase reaction product export des-isopropyl-dihydro-fluvastatin-tetranor
   des-isopropyl-dihydro-fluvastatin-tetranor [cytosol] => des-isopropyl-dihydro-fluvastatin-tetranor [extracellular space]

210. beta-glucuronidase reaction product export fluvastatin
   fluvastatin [cytosol] => fluvastatin [extracellular space]

211. Galactitol transport via PEP:Pyr PTS
   galactitol [extracellular space] + Phosphoenolpyruvate [cytosol] => Galactitol 1-phosphate [cytosol] + Pyruvate [cytosol]
   Genes: g.27477.CDS.339 and unknown genes and (g.27477.CDS.648 or g.27477.CDS.170) and (g.27477.CDS.677 or g.27477.CDS.645)

212. D-galactose transport via ABC system, EC 3.6.3.17
   ATP [cytosol] + D-Galactose [extracellular space] + H2O [cytosol] => ADP [cytosol] + D-Galactose [cytosol] + H+ [cytosol] + phosphate [cytosol]
   Genes: (g.27477.CDS.1540 or g.27477.CDS.3633) and g.27477.CDS.3273 and (g.27477.CDS.3472 or g.27477.CDS.3009)

213. Galactose Transport (Uniport)
   D-Galactose [extracellular space] <=> D-Galactose [cytosol]

214. D-glucosamine transport via PEP:Pyr PTS
   D-Glucosamine [extracellular space] + Phosphoenolpyruvate [cytosol] => D-Glucosamine 6-phosphate [cytosol] + Pyruvate [cytosol]
   Genes: g.27477.CDS.339 and unknown gene

215. Glucuronate transport in via proton symport glucuronide-conjugate of 3-methoxy-acetaminophen
   glucuronide-conjugate of 3-methoxy-acetaminophen [extracellular space] + H+ [extracellular space] => glucuronide-conjugate of 3-methoxy-acetaminophen [cytosol] + H+ [cytosol]

216. glucuronate transport in via proton symport
   D-glucuronate [extracellular space] + H+ [extracellular space] <=> D-glucuronate [cytosol] + H+ [cytosol]

217. D-glucose transport via ABC system, EC 3.6.3.17
   ATP [cytosol] + D-glucose [extracellular space] + H2O [cytosol] => ADP [cytosol] + D-glucose [cytosol] + H+ [cytosol] + phosphate [cytosol]
   Genes: ((g.27477.CDS.2884 or g.27477.CDS.907 or g.27477.CDS.2477) and (g.27477.CDS.2011 or g.27477.CDS.1981) and (g.27477.CDS.1674 or g.27477.CDS.2561 or g.27477.CDS.536 or g.27477.CDS.2135)) or (g.27477.CDS.6177 or g.27477.CDS.4361 or g.27477.CDS.6139)

218. D-glucose transport via PEP:Pyr PTS
   D-glucose [extracellular space] + Phosphoenolpyruvate [cytosol] => D-Glucose 6-phosphate [cytosol] + Pyruvate [cytosol]
   Genes: (unknown gene and g.27477.CDS.339 and unknown genes or ((g.27477.CDS.4825 or g.27477.CDS.1317) and (g.27477.CDS.1317 or g.27477.CDS.4825))

219. Glucuronate transport in via proton symport Galantamine Glucuronide
   Galantamine Glucuronide [extracellular space] + H+ [extracellular space] => Galantamine Glucuronide [cytosol] + H+ [cytosol]

220. beta-glucuronidase reaction product export Galantamine
   Galantamine [cytosol] => Galantamine [extracellular space]

221. L-glutamate transport via ABC system, EC 3.6.3.21
   ATP [cytosol] + L-glutamate [extracellular space] + H2O [cytosol] => ADP [cytosol] + L-glutamate [cytosol] + H+ [cytosol] + phosphate [cytosol]
   Genes: g.27477.CDS.2301

222. L-glutamate transport via proton symport, reversible
   L-glutamate [extracellular space] + H+ [extracellular space] <=> L-glutamate [cytosol] + H+ [cytosol]
   Genes: g.27477.CDS.1117 or g.27477.CDS.5590

223. Glycyl-L-asparagine transport via ABC system
   ATP [cytosol] + Glycyl-L-asparagine [extracellular space] + H2O [cytosol] => ADP [cytosol] + Glycyl-L-asparagine [cytosol] + H+ [cytosol] + phosphate [cytosol]
   Genes: (g.27477.CDS.2240 or g.27477.CDS.386 or g.27477.CDS.2515 or g.27477.CDS.1253 or g.27477.CDS.4255 or g.27477.CDS.4247 or g.27477.CDS.2242 or g.27477.CDS.5981 or g.27477.CDS.2715 or g.27477.CDS.1053 or g.27477.CDS.5015 or g.27477.CDS.1462 or g.27477.CDS.3150 or g.27477.CDS.4393) or (g.27477.CDS.5710 or g.27477.CDS.4963 or g.27477.CDS.1848 or g.27477.CDS.2193) or (g.27477.CDS.4163 or g.27477.CDS.1185 or g.27477.CDS.3828 or g.27477.CDS.2404 or g.27477.CDS.2222 or g.27477.CDS.5622 or g.27477.CDS.2927 or g.27477.CDS.44 or g.27477.CDS.5362 or g.27477.CDS.4292 or g.27477.CDS.2255 or g.27477.CDS.1655) or (g.27477.CDS.1200 or g.27477.CDS.557 or g.27477.CDS.5965 or g.27477.CDS.4643) or (g.27477.CDS.2139 or g.27477.CDS.3789 or g.27477.CDS.1327 or g.27477.CDS.5901 or g.27477.CDS.2906 or g.27477.CDS.1411 or g.27477.CDS.2946 or g.27477.CDS.2632 or g.27477.CDS.4690)

224. Glycyl-L-aspartate transport via ABC system
   ATP [cytosol] + Glycyl-L-aspartate [extracellular space] + H2O [cytosol] => ADP [cytosol] + Glycyl-L-aspartate [cytosol] + H+ [cytosol] + phosphate [cytosol]
   Genes: (g.27477.CDS.2515 or g.27477.CDS.2240 or g.27477.CDS.386 or g.27477.CDS.2242 or g.27477.CDS.4247 or g.27477.CDS.4255 or g.27477.CDS.5981 or g.27477.CDS.1253 or g.27477.CDS.5015 or g.27477.CDS.1053 or g.27477.CDS.3150 or g.27477.CDS.1462 or g.27477.CDS.2715 or g.27477.CDS.4393) or (g.27477.CDS.2193 or g.27477.CDS.1848 or g.27477.CDS.4963 or g.27477.CDS.5710) or (g.27477.CDS.3828 or g.27477.CDS.2404 or g.27477.CDS.4163 or g.27477.CDS.1185 or g.27477.CDS.5622 or g.27477.CDS.2222 or g.27477.CDS.4292 or g.27477.CDS.2255 or g.27477.CDS.5362 or g.27477.CDS.44 or g.27477.CDS.2927 or g.27477.CDS.1655) or (g.27477.CDS.557 or g.27477.CDS.1200 or g.27477.CDS.4643 or g.27477.CDS.5965) or (g.27477.CDS.2139 or g.27477.CDS.3789 or g.27477.CDS.1327 or g.27477.CDS.5901 or g.27477.CDS.1411 or g.27477.CDS.2946 or g.27477.CDS.2906 or g.27477.CDS.4690 or g.27477.CDS.2632)

225. Glycine betaine transport via ABC system
   ATP [cytosol] + glycine betaine [extracellular space] + H2O [cytosol] => ADP [cytosol] + glycine betaine [cytosol] + H+ [cytosol] + phosphate [cytosol]
   Genes: g.27477.CDS.1526

226. Glycine betaine transport via proton symport, reversible
   glycine betaine [extracellular space] + H+ [extracellular space] <=> glycine betaine [cytosol] + H+ [cytosol]
   Genes: g.27477.CDS.3281 or g.27477.CDS.4375

227. sn-Glycerol 3-phosphate transport via ABC system, EC 3.6.3.20
   ATP [cytosol] + Glycerol 3-phosphate [extracellular space] + H2O [cytosol] => ADP [cytosol] + Glycerol 3-phosphate [cytosol] + H+ [cytosol] + phosphate [cytosol]
   Genes: (g.27477.CDS.2681 or g.27477.CDS.2327 or g.27477.CDS.5375 or g.27477.CDS.4506 or g.27477.CDS.4686 or g.27477.CDS.2925) or (g.27477.CDS.4888 or g.27477.CDS.2820) or (g.27477.CDS.2795 or g.27477.CDS.4045 or g.27477.CDS.1012 or g.27477.CDS.2076)

228. Gly-Cys ABC transporter
   ATP [cytosol] + Gly-Cys [extracellular space] + H2O [cytosol] => ADP [cytosol] + Gly-Cys [cytosol] + H+ [cytosol] + phosphate [cytosol]
   Genes: (g.27477.CDS.2515 or g.27477.CDS.2240 or g.27477.CDS.386 or g.27477.CDS.4247 or g.27477.CDS.5981 or g.27477.CDS.4255 or g.27477.CDS.2242 or g.27477.CDS.1253 or g.27477.CDS.5015 or g.27477.CDS.1053 or g.27477.CDS.3150 or g.27477.CDS.1462 or g.27477.CDS.2715 or g.27477.CDS.4393) or (g.27477.CDS.5710 or g.27477.CDS.4963 or g.27477.CDS.2193 or g.27477.CDS.1848) or (g.27477.CDS.5622 or g.27477.CDS.2222 or g.27477.CDS.3828 or g.27477.CDS.2404 or g.27477.CDS.4163 or g.27477.CDS.1185 or g.27477.CDS.1655 or g.27477.CDS.4292 or g.27477.CDS.2255 or g.27477.CDS.5362 or g.27477.CDS.44 or g.27477.CDS.2927) or (g.27477.CDS.4643 or g.27477.CDS.5965 or g.27477.CDS.557 or g.27477.CDS.1200) or (g.27477.CDS.2139 or g.27477.CDS.3789 or g.27477.CDS.1327 or g.27477.CDS.5901 or g.27477.CDS.2946 or g.27477.CDS.1411 or g.27477.CDS.2906 or g.27477.CDS.4690 or g.27477.CDS.2632)

229. Glycerol Transport via Channel
   Glycerol [cytosol] <=> Glycerol [extracellular space]
   Genes: g.27477.CDS.5420

230. Glycyl-L-glutamine transport via ABC system
   ATP [cytosol] + Glycyl-L-glutamine [extracellular space] + H2O [cytosol] => ADP [cytosol] + Glycyl-L-glutamine [cytosol] + H+ [cytosol] + phosphate [cytosol]
   Genes: (g.27477.CDS.4393 or g.27477.CDS.2715 or g.27477.CDS.1053 or g.27477.CDS.5015 or g.27477.CDS.1462 or g.27477.CDS.3150 or g.27477.CDS.1253 or g.27477.CDS.2242 or g.27477.CDS.4247 or g.27477.CDS.4255 or g.27477.CDS.5981 or g.27477.CDS.2240 or g.27477.CDS.386 or g.27477.CDS.2515) or (g.27477.CDS.4963 or g.27477.CDS.5710 or g.27477.CDS.2193 or g.27477.CDS.1848) or (g.27477.CDS.1655 or g.27477.CDS.4292 or g.27477.CDS.2255 or g.27477.CDS.2927 or g.27477.CDS.44 or g.27477.CDS.5362 or g.27477.CDS.5622 or g.27477.CDS.2222 or g.27477.CDS.2404 or g.27477.CDS.3828 or g.27477.CDS.1185 or g.27477.CDS.4163) or (g.27477.CDS.1200 or g.27477.CDS.557 or g.27477.CDS.5965 or g.27477.CDS.4643) or (g.27477.CDS.2139 or g.27477.CDS.3789 or g.27477.CDS.5901 or g.27477.CDS.1327 or g.27477.CDS.2906 or g.27477.CDS.1411 or g.27477.CDS.2946 or g.27477.CDS.2632 or g.27477.CDS.4690)

231. Glycyl-L-glutamate transport via ABC system
   ATP [cytosol] + Glycyl-L-glutamate [extracellular space] + H2O [cytosol] => ADP [cytosol] + Glycyl-L-glutamate [cytosol] + H+ [cytosol] + phosphate [cytosol]
   Genes: (g.27477.CDS.1253 or g.27477.CDS.4255 or g.27477.CDS.4247 or g.27477.CDS.2242 or g.27477.CDS.5981 or g.27477.CDS.386 or g.27477.CDS.2240 or g.27477.CDS.2515 or g.27477.CDS.4393 or g.27477.CDS.2715 or g.27477.CDS.3150 or g.27477.CDS.1462 or g.27477.CDS.5015 or g.27477.CDS.1053) or (g.27477.CDS.5710 or g.27477.CDS.4963 or g.27477.CDS.2193 or g.27477.CDS.1848) or (g.27477.CDS.2222 or g.27477.CDS.5622 or g.27477.CDS.4163 or g.27477.CDS.1185 or g.27477.CDS.3828 or g.27477.CDS.2404 or g.27477.CDS.1655 or g.27477.CDS.44 or g.27477.CDS.5362 or g.27477.CDS.2927 or g.27477.CDS.4292 or g.27477.CDS.2255) or (g.27477.CDS.4643 or g.27477.CDS.5965 or g.27477.CDS.557 or g.27477.CDS.1200) or (g.27477.CDS.2906 or g.27477.CDS.2946 or g.27477.CDS.1411 or g.27477.CDS.2632 or g.27477.CDS.4690 or g.27477.CDS.2139 or g.27477.CDS.3789 or g.27477.CDS.5901 or g.27477.CDS.1327)

232. Transport of Glycylleucine by the Apical Pept1 Amino Acid Transporters
   Glycylleucine [extracellular space] + H+ [extracellular space] => Glycylleucine [cytosol] + H+ [cytosol]
   Genes: (g.27477.CDS.1253 or g.27477.CDS.4255 or g.27477.CDS.4247 or g.27477.CDS.5981 or g.27477.CDS.2242 or g.27477.CDS.2240 or g.27477.CDS.386 or g.27477.CDS.2515 or g.27477.CDS.4393 or g.27477.CDS.2715 or g.27477.CDS.5015 or g.27477.CDS.1053 or g.27477.CDS.3150 or g.27477.CDS.1462) or (g.27477.CDS.4963 or g.27477.CDS.5710 or g.27477.CDS.1848 or g.27477.CDS.2193) or (g.27477.CDS.2404 or g.27477.CDS.3828 or g.27477.CDS.1185 or g.27477.CDS.4163 or g.27477.CDS.5622 or g.27477.CDS.2222 or g.27477.CDS.4292 or g.27477.CDS.2255 or g.27477.CDS.2927 or g.27477.CDS.44 or g.27477.CDS.5362 or g.27477.CDS.1655) or (g.27477.CDS.1200 or g.27477.CDS.557 or g.27477.CDS.5965 or g.27477.CDS.4643) or (g.27477.CDS.3789 or g.27477.CDS.2139 or g.27477.CDS.5901 or g.27477.CDS.1327 or g.27477.CDS.2946 or g.27477.CDS.1411 or g.27477.CDS.2906 or g.27477.CDS.4690 or g.27477.CDS.2632)

233. Glycyl-L-methionine transport via ABC system
   ATP [cytosol] + Glycyl-L-methionine [extracellular space] + H2O [cytosol] => ADP [cytosol] + Glycyl-L-methionine [cytosol] + H+ [cytosol] + phosphate [cytosol]
   Genes: (g.27477.CDS.1253 or g.27477.CDS.2242 or g.27477.CDS.4247 or g.27477.CDS.4255 or g.27477.CDS.5981 or g.27477.CDS.2240 or g.27477.CDS.386 or g.27477.CDS.2515 or g.27477.CDS.4393 or g.27477.CDS.2715 or g.27477.CDS.5015 or g.27477.CDS.1053 or g.27477.CDS.1462 or g.27477.CDS.3150) or (g.27477.CDS.4963 or g.27477.CDS.5710 or g.27477.CDS.1848 or g.27477.CDS.2193) or (g.27477.CDS.3828 or g.27477.CDS.2404 or g.27477.CDS.4163 or g.27477.CDS.1185 or g.27477.CDS.5622 or g.27477.CDS.2222 or g.27477.CDS.2255 or g.27477.CDS.4292 or g.27477.CDS.44 or g.27477.CDS.5362 or g.27477.CDS.2927 or g.27477.CDS.1655) or (g.27477.CDS.557 or g.27477.CDS.1200 or g.27477.CDS.4643 or g.27477.CDS.5965) or (g.27477.CDS.2632 or g.27477.CDS.4690 or g.27477.CDS.2906 or g.27477.CDS.1411 or g.27477.CDS.2946 or g.27477.CDS.5901 or g.27477.CDS.1327 or g.27477.CDS.2139 or g.27477.CDS.3789)

234. Glycyl-L-phenylalanine transport via ABC system
   ATP [cytosol] + Glycylphenylalanine [extracellular space] + H2O [cytosol] => ADP [cytosol] + Glycylphenylalanine [cytosol] + H+ [cytosol] + phosphate [cytosol]
   Genes: (g.27477.CDS.2240 or g.27477.CDS.386 or g.27477.CDS.2515 or g.27477.CDS.1253 or g.27477.CDS.5981 or g.27477.CDS.4247 or g.27477.CDS.4255 or g.27477.CDS.2242 or g.27477.CDS.2715 or g.27477.CDS.1053 or g.27477.CDS.5015 or g.27477.CDS.3150 or g.27477.CDS.1462 or g.27477.CDS.4393) or (g.27477.CDS.5710 or g.27477.CDS.4963 or g.27477.CDS.1848 or g.27477.CDS.2193) or (g.27477.CDS.3828 or g.27477.CDS.2404 or g.27477.CDS.4163 or g.27477.CDS.1185 or g.27477.CDS.5622 or g.27477.CDS.2222 or g.27477.CDS.4292 or g.27477.CDS.2255 or g.27477.CDS.44 or g.27477.CDS.5362 or g.27477.CDS.2927 or g.27477.CDS.1655) or (g.27477.CDS.5965 or g.27477.CDS.4643 or g.27477.CDS.1200 or g.27477.CDS.557) or (g.27477.CDS.1411 or g.27477.CDS.2946 or g.27477.CDS.2906 or g.27477.CDS.4690 or g.27477.CDS.2632 or g.27477.CDS.2139 or g.27477.CDS.3789 or g.27477.CDS.1327 or g.27477.CDS.5901)